Biotin metabolism in Proteus vulgaris FDAARGOS 366
Subsystem of AGORA2 Proteus vulgaris FDAARGOS 366, a genome-scale metabolic model of Proteus vulgaris FDAARGOS 366, version 2.01. It holds 5 reactions and 8 genes.
Reactions are grouped by the subsystem they have in other AGORA2 strains.

1. 8-amino-7-oxononanoate synthase (AOXSr), EC 2.3.1.47
   L-alanine + H+ + Pimeloyl-CoA ⇌ 8-Amino-7-oxononanoate + CO2 + CoA  (cytoplasm)
   Genes: Proteus_vulgaris_FDAARGOS_366__.RAST.CDS.3354

2. adenosylmethionine-8-amino-7-oxononanoate transaminase (AMAOTr), EC 2.6.1.62
   8-Amino-7-oxononanoate + S-Adenosyl-L-methionine ⇌ S-Adenosyl-4-methylthio-2-oxobutanoate + 7,8-Diaminononanoate  (cytoplasm)
   Genes: Proteus_vulgaris_FDAARGOS_366__.RAST.CDS.3356

3. dethiobiotin synthase (DBTS), EC 6.3.3.3
   ATP + CO2 + 7,8-Diaminononanoate → ADP + Dethiobiotin + 3 H+ + phosphate  (cytoplasm)
   Genes: Proteus_vulgaris_FDAARGOS_366__.RAST.CDS.2600 or Proteus_vulgaris_FDAARGOS_366__.RAST.CDS.3352

4. Biotin synthase (BTS4), EC 2.8.1.6
   S-Adenosyl-L-methionine + Dethiobiotin + Sulfur → Biotin + 5-Deoxyadenosine + H+ + L-methionine  (cytoplasm)
   Genes: Proteus_vulgaris_FDAARGOS_366__.RAST.CDS.3355

5. biotin-carboxyl-carrier-protein:carbon-dioxide ligase (ADP-forming) (BTNCLi)
   Holocarboxylase (biotin covalent bound to Lys residue of apoC) + ATP + Bicarbonate → ADP + Carboxybiotin-carboxyl-carrier protein + H+ + phosphate  (cytoplasm)
   Genes: Proteus_vulgaris_FDAARGOS_366__.RAST.CDS.339 and Proteus_vulgaris_FDAARGOS_366__.RAST.CDS.338 and unknown gene and Proteus_vulgaris_FDAARGOS_366__.RAST.CDS.679

Genes: Proteus_vulgaris_FDAARGOS_366__.RAST.CDS.3356, Proteus_vulgaris_FDAARGOS_366__.RAST.CDS.3354, Proteus_vulgaris_FDAARGOS_366__.RAST.CDS.339, Proteus_vulgaris_FDAARGOS_366__.RAST.CDS.338, Proteus_vulgaris_FDAARGOS_366__.RAST.CDS.679, Proteus_vulgaris_FDAARGOS_366__.RAST.CDS.3355, Proteus_vulgaris_FDAARGOS_366__.RAST.CDS.2600, Proteus_vulgaris_FDAARGOS_366__.RAST.CDS.3352